A KEGG organism pathway
Organism: Tenacibaculum dicentrarchi (Prokaryotes > Bacteria > Bacteroidota > Tenacibaculum)
The steps and any description are KEGG's general ones. This genome's genes are matched to them by orthology.

## Reaction sequence 1
Step 1: Acetyl-CoA <=> Acetyl phosphate. Acetyl-CoA + Orthophosphate <=> CoA + Acetyl phosphate (R00230, EC 2.3.1.8). Catalysed by phosphate acetyltransferase: AUW17_02265.
Step 2: Acetyl phosphate <=> Acetate. ATP + Acetate <=> ADP + Acetyl phosphate (R00315, EC 2.7.2.1). Catalysed by acetate kinase: AUW17_02270.

## Further reactions
- L-Alanine <=> Pyruvate. L-Alanine + NAD+ + H2O <=> Pyruvate + Ammonia + NADH + H+ (R00396, EC 1.4.1.1). Catalysed by alanine dehydrogenase: AUW17_04990.

The pathway described above: Taurine and hypotaurine metabolism - Tenacibaculum dicentrarchi
KEGG pathway tdi00430
Class: Metabolism > Metabolism of other amino acids

## Modules complete in this genome
- Phosphate acetyltransferase-acetate kinase pathway, acetyl-CoA => acetate (M00579)
